EMBL GEMs Algoriphagus antarcticus DSM 15986: Arginine and proline metabolism
Organism: Algoriphagus antarcticus DSM 15986
24 reactions and 24 genes.
The model file names no subsystems; reactions are grouped by the subsystem or pathway that their identifiers have in BiGG, VMH, KEGG or MetaCyc, so a group may be only a fragment of its pathway.

1. Acetylornithine transaminase, EC 2.6.1.11
   N2-Acetyl-L-ornithine + 2-Oxoglutarate <-> N-Acetyl-L-glutamate 5-semialdehyde + L-Glutamate  (cytosol)
   Genes: WP_086539422.1 or WP_086541585.1

2. N-acetyl-g-glutamyl-phosphate reductase, EC 1.2.1.38
   N-Acetyl-L-glutamate 5-semialdehyde + NADP+ + Phosphate <-> N-Acetyl-L-glutamyl 5-phosphate + H+ + NADPH  (cytosol)
   Genes: WP_086539421.1 or WP_086541584.1

3. N-acetylornithine deacetylase
   N-Acetyl-L-glutamate 5-semialdehyde + H2O -> Acetate + L-Glutamate 5-semialdehyde  (cytosol)

4. L-glutamate 5-semialdehyde dehydratase (spontaneous)
   L-Glutamate 5-semialdehyde -> 1-Pyrroline-5-carboxylate + H+ + H2O  (cytosol)
   Genes: none (spontaneous)

5. 1-pyrroline-5-carboxylate dehydrogenase, EC 1.5.1.12
   1-Pyrroline-5-carboxylate + 2 H2O + NAD+ -> L-Glutamate + H+ + NADH  (cytosol)
   Genes: WP_086541313.1 or WP_086544139.1

6. N-acetylglutamate synthase, EC 2.3.1.1
   Acetyl-CoA + L-Glutamate -> N-Acetyl-L-glutamate + CoA + H+  (cytosol)
   Genes: WP_086539420.1

7. Acetylglutamate kinase, EC 2.7.2.8
   N-Acetyl-L-glutamate + ATP -> N-Acetyl-L-glutamyl 5-phosphate + ADP  (cytosol)
   Genes: WP_086539423.1 or WP_086541587.1

8. Glutamate 5-kinase, EC 2.7.2.11
   ATP + L-Glutamate -> ADP + L-Glutamate 5-phosphate  (cytosol)
   Genes: WP_086543505.1

9. Glutamate-5-semialdehyde dehydrogenase, EC 1.2.1.41
   L-Glutamate 5-phosphate + H+ + NADPH -> L-Glutamate 5-semialdehyde + NADP+ + Phosphate  (cytosol)
   Genes: WP_086543489.1

10. Glutamate 5 semialdehyde dehydrogenase, EC 1.2.1.41
   L-Glutamate 5-phosphate + H+ + NADH -> L-Glutamate 5-semialdehyde + NAD+ + Phosphate  (cytosol)
   Genes: WP_086543489.1

11. Pyrroline-5-carboxylate reductase, EC 1.5.1.2
   1-Pyrroline-5-carboxylate + 2 H+ + NADPH -> NADP+ + L-Proline  (cytosol)
   Genes: WP_086541992.1

12. Proline dehydrogenase, EC 1.5.99.8
   FAD + L-Proline -> 1-Pyrroline-5-carboxylate + FADH2 + H+  (cytosol)
   Genes: WP_086544139.1

13. Pyrroline-5-carboxylate reductase(nadh), EC 1.5.99.8
   1-Pyrroline-5-carboxylate + 2 H+ + NADH -> NAD+ + L-Proline  (cytosol)
   Genes: WP_086541992.1

14. Carbamoyl-phosphate synthase (glutamine-hydrolysing), EC 6.3.5.5
   2 ATP + L-Glutamine + H2O + Bicarbonate -> 2 ADP + Carbamoyl phosphate + L-Glutamate + 2 H+ + Phosphate  (cytosol)
   Genes: WP_086539315.1 or WP_086539671.1 or (WP_086539315.1 and WP_086539671.1)

15. Ornithine carbamoyltransferase, EC 2.1.3.3
   Carbamoyl phosphate + Ornithine <-> L-Citrulline + H+ + Phosphate  (cytosol)
   Genes: WP_086541586.1

16. Argininosuccinate synthase, EC 6.3.4.5
   L-Aspartate + ATP + L-Citrulline -> AMP + N(omega)-(L-Arginino)succinate + H+ + Diphosphate  (cytosol)
   Genes: WP_086541583.1 or WP_086541589.1

17. Argininosuccinate lyase, EC 4.3.2.1
   N(omega)-(L-Arginino)succinate <-> L-Arginine + Fumarate  (cytosol)
   Genes: WP_086541589.1

18. Arginine decarboxylase, EC 4.1.1.19
   L-Arginine + H+ -> Agmatine + CO2  (cytosol)
   Genes: WP_086543803.1

19. Ornithine cyclodeaminase, EC 4.3.1.12
   Ornithine -> Ammonium + L-Proline  (cytosol)
   Genes: WP_086543201.1

20. Ornithine transaminase, EC 2.6.1.13
   2-Oxoglutarate + Ornithine -> L-Glutamate + L-Glutamate 5-semialdehyde  (cytosol)
   Genes: WP_086542062.1

21. Putrescine Transaminase, EC 2.6.1.82
   2-Oxoglutarate + Putrescine -> 4-Aminobutanal + L-Glutamate  (cytosol)
   Genes: WP_086542062.1

22. Aminobutyraldehyde dehydrogenase, EC 1.2.1.3
   4-Aminobutanal + H2O + NAD+ -> 4-Aminobutanoate + 2 H+ + NADH  (cytosol)
   Genes: WP_086540121.1

23. Succinate-semialdehyde dehydrogenase (NAD), EC 1.2.1.24
   H2O + NAD+ + Succinic semialdehyde -> 2 H+ + NADH + Succinate  (cytosol)
   Genes: WP_086540743.1 or WP_086543903.1

24. Succinate-semialdehyde dehydrogenase (NADP), EC 1.2.1.79
   H2O + NADP+ + Succinic semialdehyde -> 2 H+ + NADPH + Succinate  (cytosol)
   Genes: WP_086540743.1 or WP_086543098.1 or WP_086543903.1

Genes: WP_086540121.1, WP_086539423.1, WP_086541587.1, WP_086539420.1, WP_086539422.1, WP_086541585.1, WP_086539421.1, WP_086541584.1, WP_086543803.1, WP_086541589.1, WP_086541583.1, WP_086539315.1, WP_086539671.1, WP_086543489.1, WP_086543505.1, WP_086541586.1, WP_086543201.1, WP_086542062.1, WP_086541313.1, WP_086544139.1, WP_086541992.1, WP_086540743.1, WP_086543903.1, WP_086543098.1